Adenosylcobalamin biosynthesis in Chromobacterium violaceum

Class: Cofactor biosynthesis. Proteins placed by automatic annotation (unreviewed entries).

Sub-pathway: cob(II)yrinate a,c-diamide from sirohydrochlorin (anaerobic route)
Step 6 of 10: cobalt-precorrin-5B (C(1))-methyltransferase (EC 2.1.1.195). Genes: cbiD (CBW21_15875, A0A202B707)
  Co-precorrin-5B + S-adenosyl-L-methionine = Co-precorrin-6A + S-adenosyl-L-homocysteine [RHEA:26285]

Sub-pathway: precorrin-2 from uroporphyrinogen III
Step 1 of 1: uroporphyrinogen-III C-methyltransferase (EC 2.1.1.107); precorrin-2 dehydrogenase (EC 1.3.1.76); sirohydrochlorin ferrochelatase (EC 4.99.1.4). Genes: cysG (CBW21_00265, A0A202BFZ4)
  uroporphyrinogen III + 2 S-adenosyl-L-methionine = precorrin-2 + 2 S-adenosyl-L-homocysteine + H(+) [RHEA:32459]
  precorrin-2 + NAD(+) = sirohydrochlorin + NADH + 2 H(+) [RHEA:15613]
  siroheme + 2 H(+) = sirohydrochlorin + Fe(2+) [RHEA:24360]

Sub-pathway: cob(II)yrinate a,c-diamide from precorrin-2 (aerobic route)
Step 1 of 10: precorrin-2 C(20)-methyltransferase (EC 2.1.1.130). Genes: CBW21_15880 (A0A202B6Y2)
  precorrin-2 + S-adenosyl-L-methionine = precorrin-3A + S-adenosyl-L-homocysteine + H(+) [RHEA:16841]

Sub-pathway: adenosylcobalamin from cob(II)yrinate a,c-diamide
Step 2 of 7: corrinoid adenosyltransferase (EC 2.5.1.17). Genes: CBW21_15920 (A0A1R0MTZ6)
  2 cob(II)alamin + reduced [electron-transfer flavoprotein] + 2 ATP = 2 adenosylcob(III)alamin + 2 triphosphate + oxidized [electron-transfer flavoprotein] + 3 H(+) [RHEA:28671]
  2 cob(II)yrinate a,c diamide + reduced [electron-transfer flavoprotein] + 2 ATP = 2 adenosylcob(III)yrinate a,c-diamide + 2 triphosphate + oxidized [electron-transfer flavoprotein] + 3 H(+) [RHEA:11528]
Step 5 of 7: adenosylcobinamide-phosphate guanylyltransferase (EC 2.7.7.62); adenosylcobinamide kinase (EC 2.7.1.156). Genes: CBW21_21775 (A0A202B2L5)
  adenosylcob(III)inamide phosphate + GTP + H(+) = adenosylcob(III)inamide-GDP + diphosphate [RHEA:22712]
  adenosylcob(III)inamide + ATP = adenosylcob(III)inamide phosphate + ADP + H(+) [RHEA:15769]
  adenosylcob(III)inamide + GTP = adenosylcob(III)inamide phosphate + GDP + H(+) [RHEA:15765]
Step 7 of 7: adenosylcobinamide-GDP ribazoletransferase (EC 2.7.8.26). Genes: cobS (CBW21_21755, A0A202B2J5)
  alpha-ribazole 5'-phosphate + adenosylcob(III)inamide-GDP = adenosylcob(III)alamin 5'-phosphate + GMP + H(+) [RHEA:23560]
  alpha-ribazole + adenosylcob(III)inamide-GDP = adenosylcob(III)alamin + GMP + H(+) [RHEA:16049]

Not placed at a step:
Member: threonine-phosphate decarboxylase (EC 4.1.1.81). Genes: CBW21_15835 (A0A202B6C4)
  O-phospho-L-threonine + H(+) = (R)-1-aminopropan-2-yl phosphate + CO2 [RHEA:11492]
Other members. Genes: cobD (CBW21_09100, A0A1R0MBK1), CBW21_15865 (A0A1R0MU15), CBW21_15885 (A0A202B6D3), cobD (CBW21_15830, A0A202B6W3), CBW21_15895 (A0A202B6X3), cobQ (CBW21_15825, A0A202B709), CBW21_15870 (A0A202B738)
